Receptor: cxcr3.1
Organism: Danio rerio

Ligands in cell-cell communication lists:
cxcl11.6 (C-X-C motif chemokine 11-6): listed by CellChatDB, ConnectomeDB2025; CXCL signalling; secreted signaling; KEGG: mmu04060; inferred from the human pair; PMID 10233762, 10556837, 12571234, 15761110, 28724396, 9064356, 9660793, 12782716
ccl20b: listed by ConnectomeDB2025; inferred from the human pair; PMID 9660793
ccl38.1: listed by ConnectomeDB2025; inferred from the human pair; PMID 9660793
cxcl11.1 (C-X-C motif chemokine 11-1): listed by ConnectomeDB2025; inferred from the human pair; PMID 10556837, 12884299, 15273303, 15761110, 9625760
cxcl11.5: listed by CellChatDB; CXCL signalling; secreted signaling; KEGG: mmu04060
cxcl11.7: listed by CellChatDB; CXCL signalling; secreted signaling; KEGG: mmu04060
cxcl11.8: listed by CellChatDB; CXCL signalling; secreted signaling; KEGG: mmu04060
cxcl12a: listed by ConnectomeDB2025; inferred from the human pair; PMID 9660793
cxcl13: listed by ConnectomeDB2025; inferred from the human pair; PMID 11554781
cxcl8a: listed by ConnectomeDB2025; inferred from the human pair; PMID 12782716
cxcl8b.1: listed by ConnectomeDB2025; inferred from the human pair; PMID 28859966
icn: listed by ConnectomeDB2025; inferred from the human pair; PMID 30713770
pglyrp5: listed by ConnectomeDB2025; inferred from the human pair; PMID 30713770